Biosynthesis of various plant secondary metabolites - Granulicella mallensis
KEGG pathway gma00999
Organism: Granulicella mallensis (Prokaryotes > Bacteria > Acidobacteriota > Granulicella)
Projected from a reference pathway through KEGG orthologs, so not all of it need apply to this organism.
Class: Metabolism > Biosynthesis of other secondary metabolites

Reactions:
- L-Methionine => S-Adenosyl-L-methionine. Orthophosphate + Diphosphate + S-Adenosyl-L-methionine <=> ATP + L-Methionine + H2O (R00177, EC 2.5.1.6). Catalysed by S-adenosylmethionine synthetase: AciX8_4578.
- cis-beta-D-Glucosyl-2-hydroxycinnamate => cis-2-Hydroxycinnamate. cis-beta-D-Glucosyl-2-hydroxycinnamate + H2O <=> cis-2-Hydroxycinnamate + D-Glucose (R04998, EC 3.2.1.21). Catalysed by beta-glucosidase: AciX8_1615, AciX8_1661, AciX8_2399, AciX8_2482, AciX8_2502, AciX8_2640, AciX8_2642, AciX8_2689, AciX8_3465, AciX8_3608, AciX8_3978, AciX8_4841; beta-glucosidase: AciX8_0007, AciX8_2222, AciX8_3829.
- 3-Dehydroshikimate => 3,5-Dehydroshikimate. 3-Dehydroshikimate + NADP+ <=> 3,5-Dehydroshikimate + NADPH + H+ (R12885, EC 1.1.1.25). Catalysed by 3-dehydroquinate dehydratase / shikimate dehydrogenase: AciX8_4241.

Compounds on the reference map, across all species:
S-Adenosyl-L-methionine; Acetyl-CoA; Oxaloacetate; L-Aspartate; L-Methionine; Phosphoenolpyruvate; L-Tryptophan; L-Phenylalanine; L-Tyrosine; Malonyl-CoA; Anthranilate; Agmatine; p-Coumaroyl-CoA; Chorismate; Prephenate; Caffeoyl-CoA; Geranylgeranyl diphosphate; Feruloyl-CoA; trans-Cinnamate; trans,trans-Farnesyl diphosphate; Indole; Shikimate; Coniferyl alcohol; Squalene; Bergaptol; Xanthotoxol; (S)-2,3-Epoxysqualene; 1-O-Galloyl-beta-D-glucose; 3-(2-Hydroxyphenyl)propanoate; Gallate; Scopolin; Bergapten; Scopoletin; trans-2-Hydroxycinnamate; Xanthotoxin; Isopimpinellin; Dihydrocoumarin; 3-Dehydroshikimate; 5-Hydroxyxanthotoxin; Indoleglycerol phosphate; p-Coumaroylagmatine; Pentagalloylglucose; DIMBOA-glucoside; trans-beta-D-Glucosyl-2-hydroxycinnamate; Nicotianamine; (+)-Pinoresinol; cis-2-Hydroxycinnamate; cis-beta-D-Glucosyl-2-hydroxycinnamate; Coumarin; Zeaxanthin; Dronabinol; Cannabidiol; Gramine; Hordatine A; Hordatine B; Crocetin; Crocin; beta-Amyrin; Echinocystic acid; Ginsenoside Rg1; Quillaic acid; Angelicin; Esculetin; Fraxetin; Marmesin; Psoralen; Scoparone; Umbelliferone; Deoxypodophyllotoxin; Dihydroanhydropodorhizol; Lariciresinol; Matairesinol; Cannabidiolic acid; Podophyllotoxin; 3-Hydroxyindolin-2-one; Indolin-2-one; 2'-Deoxymugineic acid; 3''-Deamino-3''-oxonicotianamine; Mugineic acid; 3-Epihydroxymugineic acid; 3-Epihydroxy-2'-deoxymugineic acid; HBOA; DIBOA; DIBOA-glucoside; Picrocrocin; Safranal; Oleanolic acid; trans-Crocetin (beta-D-glucosyl) (beta-D-gentibiosyl) ester; TRIBOA-glucoside; Isoscopoletin; Osthenol; Demethylsuberosin; Secoisolariciresinol; Feruloylagmatine; (+)-Columbianetin; Crocetin dialdehyde; (3S)-3-Hydroxycyclocitral; Dammarenediol-II; beta-D-Glucosyl crocetin; Bis(beta-D-glucosyl) crocetin; beta-D-Gentiobiosyl crocetin; Cannabigerolate; 3,5,7-Trioxododecanoyl-CoA; 2,4-Dihydroxy-6-pentylbenzoate; (-)-Lariciresinol; (-)-Pinoresinol; (+)-Secoisolariciresinol; Ginsenoside Rb1; Protopanaxadiol; Protopanaxatriol; Ginsenoside Rd; Ginsenoside Rg3; Ginsenoside F2; Ginsenoside F1; beta-Citraurin; Bursehernin; (-)-5'-Demethylyatein; Pluviatolide; 6-Hydroxyferuloyl-CoA; 3-(Aminomethyl)indole; (1H-Indol-3-yl)-N-methylmethanamine; Delta9-Tetrahydrocannabinolate; Sideretin; 2,4-Dihydroxycinnamoyl-CoA; Ginsenoside C-K; (20S)-Ginsenoside Rh2; Ginsenoside Rh1; Bergamottin; Epoxybergamottin; 6',7'-Dihydroxybergamottin; 3,5-Dehydroshikimate; 5,8-Dihydroxypsoralen; 8-Hydroxybergapten; 6,7,8-Trihydroxycoumarin; Quillaic acid 3-O-beta-D-glucuronide; Quillaic acid 3-O-beta-D-galactosyl-1,2-beta-D-glucuronide; Quillaic acid 3-O-beta-D-xylosyl-1,3-(beta-D-galactosyl-1,2)-beta-D-glucuronide; Quillaic acid 3-O-alpha-L-rhamnosyl-1,3-(beta-D-galactosyl-1,2)-beta-D-glucuronide; Quillaic acid 3-O-beta-D-xylosyl-1,3-(beta-D-galactosyl-1,2)-beta-D-glucuronide-28-O-beta-D-fucoside; Quillaic acid 3-O-alpha-L-rhamnosyl-1,3-(beta-D-galactosyl-1,2)-beta-D-glucuronide-28-O-beta-D-fucoside; Quillaic acid 3-O-beta-D-xylosyl-1,3-(beta-D-galactosyl-1,2)-beta-D-glucuronide-28-O-alpha-L-rhamnosyl-1,2-beta-D-fucoside; Quillaic acid 3-O-alpha-L-rhamnosyl-1,3-(beta-D-galactosyl-1,2)-beta-D-glucuronide-28-O-alpha-L-rhamnosyl-1,2-beta-D-fucoside; Quillaic acid 3-O-beta-D-xylosyl-1,3-(beta-D-galactosyl-1,2)-beta-D-glucuronide-28-O-beta-D-xylosyl-1,4-alpha-L-rhamnosyl-1,2-beta-D-fucoside; Quillaic acid 3-O-alpha-L-rhamnosyl-1,3-(beta-D-galactosyl-1,2)-beta-D-glucuronide-28-O-beta-D-xylosyl-1,4-alpha-L-rhamnosyl-1,2-beta-D-fucoside; Quillaic acid 3-O-beta-D-xylosyl-1,3-(beta-D-galactosyl-1,2)-beta-D-glucuronide-28-O-beta-D-xylosyl-1,3-beta-D-xylosyl-1,4-alpha-L-rhamnosyl-1,2-beta-D-fucoside; Quillaic acid 3-O-alpha-L-rhamnosyl-1,3-(beta-D-galactosyl-1,2)-beta-D-glucuronide-28-O-beta-D-xylosyl-1,3-beta-D-xylosyl-1,4-alpha-L-rhamnosyl-1,2-beta-D-fucoside; Quillaic acid 3-O-beta-D-xylosyl-1,3-(beta-D-galactosyl-1,2)-beta-D-glucuronide-28-O-beta-D-apiosyl-1,3-beta-D-xylosyl-1,4-alpha-L-rhamnosyl-1,2-beta-D-fucoside; Quillaic acid 3-O-alpha-L-rhamnosyl-1,3-(beta-D-galactosyl-1,2)-beta-D-glucuronide-28-O-beta-D-apiosyl-1,3-beta-D-xylosyl-1,4-alpha-L-rhamnosyl-1,2-beta-D-fucoside; Quillaic acid 3-O-beta-D-xylosyl-1,3-(beta-D-galactosyl-1,2)-beta-D-glucuronide 28-O-beta-D-apiosyl-1,3-beta-D-xylosyl-1,4-(beta-D-glucosyl-1,3)-alpha-L-rhamnosyl-1,2-(alpha-L-rhamnosyl-1,3)-4-O-acetyl-beta-D-fucoside

Related pathways:
- Glycolysis / Gluconeogenesis; Citrate cycle (TCA cycle); Cysteine and methionine metabolism; Phenylalanine, tyrosine and tryptophan biosynthesis; Terpenoid backbone biosynthesis
